UMP biosynthesis III

Organism: Bifidobacterium breve 689b
Source: Bifidobacterium_breve_689b_PGDB PathoLogic 1.0 (computationally predicted pathway/genome database)

Reactions in order:
1. 2 ATP + L-glutamine + hydrogencarbonate + H2O => L-glutamate + carbamoyl phosphate + 2 ADP + phosphate + 2 H+ (EC 6.3.5.5; CARBPSYN-RXN)
   enzyme: Carbamoyl-phosphate synthase small chain, encoded by carA (KFKCNJGC_00651)
   enzyme: Carbamoyl-phosphate synthase large chain, encoded by carB (KFKCNJGC_00652)
2. L-aspartate + carbamoyl phosphate => H+ + N-carbamoyl-L-aspartate + phosphate (EC 2.1.3.2; ASPCARBTRANS-RXN)
   enzyme: Aspartate carbamoyltransferase regulatory chain, encoded by pyrI (KFKCNJGC_01004)
   enzyme: Aspartate carbamoyltransferase catalytic subunit, encoded by pyrB (KFKCNJGC_01003)
3. H+ + N-carbamoyl-L-aspartate => (S)-dihydroorotate + H2O (EC 3.5.2.3; DIHYDROOROT-RXN)
   enzyme: Dihydroorotase, encoded by pyrC (KFKCNJGC_01005)
4. (S)-dihydroorotate + NAD+ => H+ + orotate + NADH (EC 1.3.1.14; OROTATE-REDUCTASE-NADH-RXN)
   enzyme: Dihydroorotate dehydrogenase B (NAD(+)), electron transfer subunit, encoded by pyrK (KFKCNJGC_01007)
   enzyme: Dihydroorotate dehydrogenase B (NAD(+)), catalytic subunit, encoded by pyrDB (KFKCNJGC_01833), pyrD_2 (KFKCNJGC_01008)
5. 5-phospho-α-D-ribose 1-diphosphate + orotate => orotidine 5'-phosphate + diphosphate (EC 2.4.2.10; OROPRIBTRANS-RXN)
   enzyme: Orotate phosphoribosyltransferase, encoded by pyrE_1 (KFKCNJGC_00771), pyrE_2 (KFKCNJGC_01009)
6. H+ + orotidine 5'-phosphate => CO2 + UMP (EC 4.1.1.23; OROTPDECARB-RXN)
   enzyme: Orotidine 5'-phosphate decarboxylase, encoded by pyrF_2 (KFKCNJGC_01006), pyrF_1 (KFKCNJGC_00653)

Genes (12): carA, carB, pyrI, pyrB, pyrC, pyrK, pyrDB, pyrD_2, pyrE_1, pyrE_2, pyrF_2, pyrF_1

Identifier: PWY-7791
Synonyms: uridine-5'-phosphate biosynthesis III; de novo biosynthesis of uridine-5'-phosphate III; de novo biosynthesis of uridine-5'-monophosphate III
Pathway class: UMP Biosynthesis
Linked pathways: UMP -> UTP and CTP de novo biosynthesis; L-aspartate -> L-aspartate biosynthesis
Evidence: computational
